Bmpr1b
Organism: Mus musculus (translated from human by orthology)
Identifier: P36898
Protein name: Bone morphogenetic protein receptor type-1B

Regulation collected from pathway and interaction resources:
- Bmp2 (Bone morphogenetic protein 2) activates Bmpr1b [CellCall, CellTalkDB, DLRP, EMBRACE, Fantom5, Guide2Pharma, HINT, HPMR, HPRD, Lit-BM-17, Ramilowski2015, STRING, UniProt, Wang, connectomeDB2020, iTALK, scConnect; PMID 12700180, 15064755, 7811286, 9872992, 10712517, 18070108, 19229295]
- Bmp7 (Bone morphogenetic protein 7) activates Bmpr1b [CellCall, CellTalkDB, Cui2007, DLRP, EMBRACE, Fantom5, Guide2Pharma, HINT, HPMR, HPRD, Ramilowski2015, STRING, UniProt, Wang, connectomeDB2020, iTALK, scConnect; PMID 106311828605097, 15621726, 18070108, 8006002, 8605097, 10631182, 86]
- Gdf5 (Growth/differentiation factor 5) activates Bmpr1b [CellCall, CellTalkDB, EMBRACE, Fantom5, HINT, HPMR, HPRD, IntAct, Lit-BM-17, Ramilowski2015, SIGNOR, STRING, UniProt, Wang, connectomeDB2020, iTALK; PMID 11282024, 15569154, 8702914, 16127465, 19229295, 9525338, 15890363]
- Bmpr2 (Bone morphogenetic protein receptor type-2) activates Bmpr1b [HPRD, SIGNOR, SignaLink3, Wang; PMID 10712517, 18756288, 16446785, 21071413, 23331499, 7791754]
- Bmp15 (Bone morphogenetic protein 15) activates Bmpr1b [CellTalkDB, DLRP, Fantom5, HPMR, HPRD, Ramilowski2015, STRING, UniProt, Wang, connectomeDB2020, iTALK; PMID 1204491412419820, 15621726, 12419820, 12, 12044914]
- Amhr2 (Anti-Muellerian hormone type-2 receptor) activates Bmpr1b [HPRD, SIGNOR, SignaLink3; PMID 11420127, 14746809, 16446785, 23331499]
- Bmp4 (Bone morphogenetic protein 4) activates Bmpr1b [CellCall, CellTalkDB, DLRP, EMBRACE, Fantom5, Guide2Pharma, HPMR, HPRD, Ramilowski2015, STRING, UniProt, Wang, connectomeDB2020, iTALK, scConnect; PMID 11282024, 7811286, 8006002, 8702914]
- Bmp10 (Bone morphogenetic protein 10) activates Bmpr1b [CellTalkDB, Cui2007, DLRP, EMBRACE, Guide2Pharma, Ramilowski2015, UniProt, Wang, connectomeDB2020, iTALK, scConnect; PMID 15621726, 31127068, 16049014]
- Bmp6 (Bone morphogenetic protein 6) activates Bmpr1b [CellCall, CellTalkDB, DLRP, EMBRACE, Fantom5, Guide2Pharma, HPRD, Ramilowski2015, STRING, UniProt, Wang, connectomeDB2020, iTALK, scConnect; PMID 10504300, 11401330, 11]
- Smad6 (SMAD family member 6) activates Bmpr1b [HPRD, SignaLink3; PMID 15761153, 10564272, 23331499]
- Smad7 (SMAD family member 7) activates Bmpr1b [HPRD, SignaLink3; PMID 15761153, 10564272, 23331499]
- Acvr2b (Activin receptor type-2B) activates Bmpr1b [SignaLink3; PMID 16446785, 23331499]
- Bambi (BMP and activin membrane-bound inhibitor homolog) activates Bmpr1b [SignaLink3; PMID 10519551, 23331499]
- Ror2 (Tyrosine-protein kinase transmembrane receptor ROR2) activates Bmpr1b [SignaLink3; PMID 15569154, 23331499]
- Amh activates Bmpr1b [CellCall, Cellinker, Guide2Pharma, scConnect; PMID 11420127]
- Bmp1 (Bone morphogenetic protein 1) acts on Bmpr1b [CellTalkDB; PMID 15621726]
- Bmp3 acts on Bmpr1b [CellTalkDB, DLRP, iTALK; PMID 13678778]
- Bmp8a (Bone morphogenetic protein 8A) activates Bmpr1b [CellCall, CellTalkDB, DLRP, Guide2Pharma, UniProt, iTALK, scConnect; PMID 15621726]
- Bmpr1a (Bone morphogenetic protein receptor type-1A) activates Bmpr1b [Cui2007, HPRD, PhosphoPoint, SIGNOR, Wang; PMID 10712517]
- Cdk14 (Cyclin-dependent kinase 14) acts on Bmpr1b [HPRD, PhosphoPoint; PMID 15761153]
- Cdk4 (Cyclin-dependent kinase 4) acts on Bmpr1b [HPRD, PhosphoPoint; PMID 15761153]
- Fst (Follistatin) acts on Bmpr1b [CellTalkDB, EMBRACE, Fantom5, STRING, iTALK; PMID 32196115]
- Gdf11 (Growth/differentiation factor 11) acts on Bmpr1b [CellTalkDB, UniProt; PMID 32196115]
- Gdf6 (Growth/differentiation factor 6) acts on Bmpr1b [CellCall, CellTalkDB, EMBRACE, Fantom5, HPRD, Ramilowski2015, UniProt, connectomeDB2020, iTALK; PMID 9525338]
- Gdf9 (Growth/differentiation factor 9) activates Bmpr1b [CellTalkDB, Cellinker, EMBRACE, Fantom5, Guide2Pharma, HPRD, Ramilowski2015, connectomeDB2020, iTALK, scConnect; PMID 12135884]
- Nog (Noggin) inhibits Bmpr1b [SIGNOR; PMID 22298955]
- Oxsr1 (Serine/threonine-protein kinase OSR1) acts on Bmpr1b [HPRD, PhosphoPoint; PMID 15761153]
- Pak1 acts on Bmpr1b [HPRD, PhosphoPoint; PMID 15761153]
- Rgma (Repulsive guidance molecule A) acts on Bmpr1b [CellTalkDB, EMBRACE, Fantom5, STRING, Wang, iTALK; PMID 32196115]
- Rgmb (Repulsive guidance molecule B) acts on Bmpr1b [CellTalkDB, EMBRACE, Fantom5, STRING, Wang, iTALK; PMID 32196115]
- Stk35 (Serine/threonine-protein kinase 35) acts on Bmpr1b [HPRD, PhosphoPoint; PMID 15761153]
- Tgfbr1 (TGF-beta receptor type-1) acts on Bmpr1b [HPRD, PhosphoPoint; PMID 11420127]
- Uba52 (Ubiquitin-ribosomal protein eL40 fusion protein) acts on Bmpr1b [Fantom5, HPRD, iTALK; PMID 15761153]
- Signalling regulators without a cited paper, each acts on Bmpr1b: Bcr, Map2k3, Mknk2, Uhmk1 [PhosphoPoint]
- Signalling regulators without a cited paper, each activates Bmpr1b: Bmp5 [CellCall, CellTalkDB, Cui2007, DLRP, EMBRACE, Guide2Pharma, UniProt, Wang, iTALK, scConnect]; Gdf1, Gdf10, Gdf2, Gdf3, Gdf7 [Guide2Pharma, scConnect]
- Foxp3 (Forkhead box protein P3) regulates transcription of Bmpr1b [HTRIdb; PMID 20554955]